A KEGG organism pathway
Organism: Citrus sinensis (Valencia orange) (Eukaryotes > Plants > Eudicots > Rue family)
Projected from a reference pathway through KEGG orthologs, so not all of it need apply to this organism.

[Genes]
* 112495960: 18S ribosomal RNA [K01979]
* 112499108: 18S ribosomal RNA [K01979]
* 127899577: 18S ribosomal RNA [K01979]
* 127899578: 18S ribosomal RNA [K01979]
* 127899579: 18S ribosomal RNA [K01979]
* 127899580: 18S ribosomal RNA [K01979]
* 127899582: 18S ribosomal RNA [K01979]
* 127899583: 18S ribosomal RNA [K01979]
* 127899584: 18S ribosomal RNA [K01979]
* 127899585: 18S ribosomal RNA [K01979]
* 127899586: 18S ribosomal RNA [K01979]
* 127899587: 18S ribosomal RNA [K01979]
* 127899588: 18S ribosomal RNA [K01979]
* 127899589: 18S ribosomal RNA [K01979]
* 127899590: 18S ribosomal RNA [K01979]
* 127899591: 18S ribosomal RNA [K01979]
* 127899593: 18S ribosomal RNA [K01979]
* 127899594: 18S ribosomal RNA [K01979]
* 127899595: 18S ribosomal RNA [K01979]
* 127899596: 18S ribosomal RNA [K01979]
* 127899597: 18S ribosomal RNA [K01979]
* 127899598: 18S ribosomal RNA [K01979]
* 127903172: 18S ribosomal RNA [K01979]
* 112495961: 28S ribosomal RNA [K01982]
* 112499109: 28S ribosomal RNA [K01982]
* 127898865: 28S ribosomal RNA [K01982]
* 127899600: 28S ribosomal RNA [K01982]
* 127899601: 28S ribosomal RNA [K01982]
* 127899602: 28S ribosomal RNA [K01982]
* 127899603: 28S ribosomal RNA [K01982]
* 127899604: 28S ribosomal RNA [K01982]
* 127899605: 28S ribosomal RNA [K01982]
* 127899606: 28S ribosomal RNA [K01982]
* 127899607: 28S ribosomal RNA [K01982]
* 127899609: 28S ribosomal RNA [K01982]
* 127899610: 28S ribosomal RNA [K01982]
* 127899611: 28S ribosomal RNA [K01982]
* 127899612: 28S ribosomal RNA [K01982]
* 127899613: 28S ribosomal RNA [K01982]
* 127899614: 28S ribosomal RNA [K01982]
* 127899615: 28S ribosomal RNA [K01982]
* 127899616: 28S ribosomal RNA [K01982]
* 127899617: 28S ribosomal RNA [K01982]
* 127899618: 28S ribosomal RNA [K01982]
* 127899619: 28S ribosomal RNA [K01982]
* 127903173: 28S ribosomal RNA [K01982]
* 127903174: 28S ribosomal RNA [K01982]
* 112496474: 5S ribosomal RNA [K01981]
* 112498684: 5S ribosomal RNA [K01981]
* 112498701: 5S ribosomal RNA [K01981]
* 127899455: 5S ribosomal RNA [K01981]
* 127900078: 5S ribosomal RNA [K01981]
* 127900155: 5S ribosomal RNA [K01981]
* 127900199: 5S ribosomal RNA [K01981]
* 127900201: 5S ribosomal RNA [K01981]
* 127903152: 5S ribosomal RNA [K01981]
* 127903159: 5S ribosomal RNA [K01981]
* 127903168: 5S ribosomal RNA [K01981]
* 127903171: 5S ribosomal RNA [K01981]
* 127903175: 5S ribosomal RNA [K01981]
* 127903176: 5S ribosomal RNA [K01981]
* 127903177: 5S ribosomal RNA [K01981]
* 127903178: 5S ribosomal RNA [K01981]
* 127903179: 5S ribosomal RNA [K01981]
* 127903180: 5S ribosomal RNA [K01981]
* 127903181: 5S ribosomal RNA [K01981]
* 127903182: 5S ribosomal RNA [K01981]
* 127903183: 5S ribosomal RNA [K01981]
* 127903184: 5S ribosomal RNA [K01981]
* 127903185: 5S ribosomal RNA [K01981]
* 127903186: 5S ribosomal RNA [K01981]
* 127903187: 5S ribosomal RNA [K01981]
* 127903188: 5S ribosomal RNA [K01981]
* 127903189: 5S ribosomal RNA [K01981]
* 127903190: 5S ribosomal RNA [K01981]
* 127903191: 5S ribosomal RNA [K01981]
* 127903192: 5S ribosomal RNA [K01981]
* 127903193: 5S ribosomal RNA [K01981]
* 127903194: 5S ribosomal RNA [K01981]
* 127903195: 5S ribosomal RNA [K01981]
* 127903196: 5S ribosomal RNA [K01981]
* 127903197: 5S ribosomal RNA [K01981]
* 127903198: 5S ribosomal RNA [K01981]
* 127903199: 5S ribosomal RNA [K01981]
* 127903200: 5S ribosomal RNA [K01981]
* 127903201: 5S ribosomal RNA [K01981]
* 127903202: 5S ribosomal RNA [K01981]
* 127903203: 5S ribosomal RNA [K01981]
* 127903204: 5S ribosomal RNA [K01981]
* 127903205: 5S ribosomal RNA [K01981]
* 127903206: 5S ribosomal RNA [K01981]
* 127903207: 5S ribosomal RNA [K01981]
* 127903208: 5S ribosomal RNA [K01981]
* 127903209: 5S ribosomal RNA [K01981]
* 127903210: 5S ribosomal RNA [K01981]
* 127903211: 5S ribosomal RNA [K01981]
* 127903212: 5S ribosomal RNA [K01981]
* 127903213: 5S ribosomal RNA [K01981]
* 127903214: 5S ribosomal RNA [K01981]
* 127903215: 5S ribosomal RNA [K01981]
* 127903216: 5S ribosomal RNA [K01981]
* 127903217: 5S ribosomal RNA [K01981]
* 127903218: 5S ribosomal RNA [K01981]
* 127903219: 5S ribosomal RNA [K01981]
* 127903220: 5S ribosomal RNA [K01981]
* 127903221: 5S ribosomal RNA [K01981]
* 127903222: 5S ribosomal RNA [K01981]
* 127903223: 5S ribosomal RNA [K01981]
* 127903224: 5S ribosomal RNA [K01981]
* 127903225: 5S ribosomal RNA [K01981]
* 127903226: 5S ribosomal RNA [K01981]
* 127903227: 5S ribosomal RNA [K01981]
* 127903228: 5S ribosomal RNA [K01981]
* 127903229: 5S ribosomal RNA [K01981]
* 127903230: 5S ribosomal RNA [K01981]
* 127903232: 5S ribosomal RNA [K01981]
* 127903233: 5S ribosomal RNA [K01981]
* 127903234: 5S ribosomal RNA [K01981]
* 127903235: 5S ribosomal RNA [K01981]
* 127903236: 5S ribosomal RNA [K01981]
* 127903237: 5S ribosomal RNA [K01981]
* 127903238: 5S ribosomal RNA [K01981]
* 127903239: 5S ribosomal RNA [K01981]
* 127903240: 5S ribosomal RNA [K01981]
* 127903241: 5S ribosomal RNA [K01981]
* 127903242: 5S ribosomal RNA [K01981]
* 127903243: 5S ribosomal RNA [K01981]
* 127903244: 5S ribosomal RNA [K01981]
* 127903245: 5S ribosomal RNA [K01981]
* 127903246: 5S ribosomal RNA [K01981]
* 127903247: 5S ribosomal RNA [K01981]
* 127903248: 5S ribosomal RNA [K01981]
* 127903249: 5S ribosomal RNA [K01981]
* 127903250: 5S ribosomal RNA [K01981]
* 127903251: 5S ribosomal RNA [K01981]
* 127903252: 5S ribosomal RNA [K01981]
* 127903253: 5S ribosomal RNA [K01981]
* 127903254: 5S ribosomal RNA [K01981]
* 127903255: 5S ribosomal RNA [K01981]
* 127903256: 5S ribosomal RNA [K01981]
* 127903257: 5S ribosomal RNA [K01981]
* 127903258: 5S ribosomal RNA [K01981]
* 127903259: 5S ribosomal RNA [K01981]
* 127903260: 5S ribosomal RNA [K01981]
* 127903261: 5S ribosomal RNA [K01981]
* 127903262: 5S ribosomal RNA [K01981]
* 127903263: 5S ribosomal RNA [K01981]
* 127903264: 5S ribosomal RNA [K01981]
* 127903265: 5S ribosomal RNA [K01981]
* 127903266: 5S ribosomal RNA [K01981]
* 127903267: 5S ribosomal RNA [K01981]
* 127903268: 5S ribosomal RNA [K01981]
* 127903269: 5S ribosomal RNA [K01981]
* 127903270: 5S ribosomal RNA [K01981]
* 127903271: 5S ribosomal RNA [K01981]
* 127903272: 5S ribosomal RNA [K01981]
* 127903273: 5S ribosomal RNA [K01981]
* 127903274: 5S ribosomal RNA [K01981]
* 127903275: 5S ribosomal RNA [K01981]
* 127903276: 5S ribosomal RNA [K01981]
* 127903277: 5S ribosomal RNA [K01981]
* 127903278: 5S ribosomal RNA [K01981]
* 127903279: 5S ribosomal RNA [K01981]
* 127903280: 5S ribosomal RNA [K01981]
* 127903281: 5S ribosomal RNA [K01981]
* 127903282: 5S ribosomal RNA [K01981]
* 127903283: 5S ribosomal RNA [K01981]
* 127903284: 5S ribosomal RNA [K01981]
* 127903285: 5S ribosomal RNA [K01981]
* 127903286: 5S ribosomal RNA [K01981]
* 127903287: 5S ribosomal RNA [K01981]
* 127903288: 5S ribosomal RNA [K01981]
* 127903289: 5S ribosomal RNA [K01981]
* 127903290: 5S ribosomal RNA [K01981]
* 127903291: 5S ribosomal RNA [K01981]
* 127903292: 5S ribosomal RNA [K01981]
* 127903293: 5S ribosomal RNA [K01981]
* 127903294: 5S ribosomal RNA [K01981]
* 127903295: 5S ribosomal RNA [K01981]
* 127903296: 5S ribosomal RNA [K01981]
* 127903297: 5S ribosomal RNA [K01981]
* 127903298: 5S ribosomal RNA [K01981]
* 127903299: 5S ribosomal RNA [K01981]
* 127903300: 5S ribosomal RNA [K01981]
* 127903301: 5S ribosomal RNA [K01981]
* 127903302: 5S ribosomal RNA [K01981]
* 127903303: 5S ribosomal RNA [K01981]
* 127903304: 5S ribosomal RNA [K01981]
* 127903305: 5S ribosomal RNA [K01981]
* 127903306: 5S ribosomal RNA [K01981]
* 127903307: 5S ribosomal RNA [K01981]
* 127903308: 5S ribosomal RNA [K01981]
* 127903309: 5S ribosomal RNA [K01981]
* 127903310: 5S ribosomal RNA [K01981]
* 127903311: 5S ribosomal RNA [K01981]
* 127903312: 5S ribosomal RNA [K01981]
* 127903313: 5S ribosomal RNA [K01981]
* 127903314: 5S ribosomal RNA [K01981]
* 127903315: 5S ribosomal RNA [K01981]
* 127903316: 5S ribosomal RNA [K01981]
* 127903317: 5S ribosomal RNA [K01981]
* 127903318: 5S ribosomal RNA [K01981]
* 127903319: 5S ribosomal RNA [K01981]
* 127903320: 5S ribosomal RNA [K01981]
* 127903321: 5S ribosomal RNA [K01981]
* 127903322: 5S ribosomal RNA [K01981]
* 127903323: 5S ribosomal RNA [K01981]
* 127903324: 5S ribosomal RNA [K01981]
* 127903325: 5S ribosomal RNA [K01981]
* 127903326: 5S ribosomal RNA [K01981]
* 127903327: 5S ribosomal RNA [K01981]
* 127903328: 5S ribosomal RNA [K01981]
* 127903329: 5S ribosomal RNA [K01981]
* 127903330: 5S ribosomal RNA [K01981]
* 127903331: 5S ribosomal RNA [K01981]
* 127903332: 5S ribosomal RNA [K01981]
* 127903333: 5S ribosomal RNA [K01981]
* 127903334: 5S ribosomal RNA [K01981]
* 127903335: 5S ribosomal RNA [K01981]
* 127903336: 5S ribosomal RNA [K01981]
* 127903337: 5S ribosomal RNA [K01981]
* 127903338: 5S ribosomal RNA [K01981]
* 127903339: 5S ribosomal RNA [K01981]
* 127903340: 5S ribosomal RNA [K01981]
* 127903341: 5S ribosomal RNA [K01981]
* 127903342: 5S ribosomal RNA [K01981]
* 127903343: 5S ribosomal RNA [K01981]
* 127903344: 5S ribosomal RNA [K01981]
* 127903345: 5S ribosomal RNA [K01981]
* 127903346: 5S ribosomal RNA [K01981]
* 127903347: 5S ribosomal RNA [K01981]
* 127903348: 5S ribosomal RNA [K01981]
* 127903349: 5S ribosomal RNA [K01981]
* 127903350: 5S ribosomal RNA [K01981]
* 127903351: 5S ribosomal RNA [K01981]
* 127903353: 5S ribosomal RNA [K01981]
* 127903354: 5S ribosomal RNA [K01981]
* 127903355: 5S ribosomal RNA [K01981]
* 127903356: 5S ribosomal RNA [K01981]
* 127903357: 5S ribosomal RNA [K01981]
* 127903358: 5S ribosomal RNA [K01981]
* 127903359: 5S ribosomal RNA [K01981]
* 127903360: 5S ribosomal RNA [K01981]
* 127903361: 5S ribosomal RNA [K01981]
* 127903362: 5S ribosomal RNA [K01981]
* 127903363: 5S ribosomal RNA [K01981]
* 127903364: 5S ribosomal RNA [K01981]
* 127903365: 5S ribosomal RNA [K01981]
* 127903366: 5S ribosomal RNA [K01981]
* 127903367: 5S ribosomal RNA [K01981]
* 127903368: 5S ribosomal RNA [K01981]
* 127903369: 5S ribosomal RNA [K01981]
* 127903370: 5S ribosomal RNA [K01981]
* 127903371: 5S ribosomal RNA [K01981]
* 127903372: 5S ribosomal RNA [K01981]
* 127903373: 5S ribosomal RNA [K01981]
* 127903374: 5S ribosomal RNA [K01981]
* 127903375: 5S ribosomal RNA [K01981]
* 127903376: 5S ribosomal RNA [K01981]
* 127903377: 5S ribosomal RNA [K01981]
* 127903378: 5S ribosomal RNA [K01981]
* 127903379: 5S ribosomal RNA [K01981]
* 127903380: 5S ribosomal RNA [K01981]
* 127903381: 5S ribosomal RNA [K01981]
* 127903382: 5S ribosomal RNA [K01981]
* 127903384: 5S ribosomal RNA [K01981]
* 127903385: 5S ribosomal RNA [K01981]
* 127903386: 5S ribosomal RNA [K01981]
* 127903387: 5S ribosomal RNA [K01981]
* 127903388: 5S ribosomal RNA [K01981]
* 127903389: 5S ribosomal RNA [K01981]
* 127903390: 5S ribosomal RNA [K01981]
* 127903391: 5S ribosomal RNA [K01981]
* 127903392: 5S ribosomal RNA [K01981]
* 127903393: 5S ribosomal RNA [K01981]
* 127903394: 5S ribosomal RNA [K01981]
* 127903395: 5S ribosomal RNA [K01981]
* 127903396: 5S ribosomal RNA [K01981]
* 127903397: 5S ribosomal RNA [K01981]
* 127903398: 5S ribosomal RNA [K01981]
* 127903399: 5S ribosomal RNA [K01981]
* 127903400: 5S ribosomal RNA [K01981]
* 127903401: 5S ribosomal RNA [K01981]
* 127903402: 5S ribosomal RNA [K01981]
* 127903403: 5S ribosomal RNA [K01981]
* 127903404: 5S ribosomal RNA [K01981]
* 127903405: 5S ribosomal RNA [K01981]
* 127903406: 5S ribosomal RNA [K01981]
* 127903407: 5S ribosomal RNA [K01981]
* 127903408: 5S ribosomal RNA [K01981]
* 127903409: 5S ribosomal RNA [K01981]
* 127903410: 5S ribosomal RNA [K01981]
* 127903411: 5S ribosomal RNA [K01981]
* 127903412: 5S ribosomal RNA [K01981]
* 127903413: 5S ribosomal RNA [K01981]
* 127903414: 5S ribosomal RNA [K01981]
* 127903415: 5S ribosomal RNA [K01981]
* 127903416: 5S ribosomal RNA [K01981]
* 127903417: 5S ribosomal RNA [K01981]
* 127903418: 5S ribosomal RNA [K01981]
* 127903419: 5S ribosomal RNA [K01981]
* 127903420: 5S ribosomal RNA [K01981]
* 127903421: 5S ribosomal RNA [K01981]
* 127903422: 5S ribosomal RNA [K01981]
* 127903423: 5S ribosomal RNA [K01981]
* 127903424: 5S ribosomal RNA [K01981]
* 127903425: 5S ribosomal RNA [K01981]
* 127903426: 5S ribosomal RNA [K01981]
* 127903427: 5S ribosomal RNA [K01981]
* 127903428: 5S ribosomal RNA [K01981]
* 127903429: 5S ribosomal RNA [K01981]
* 127903430: 5S ribosomal RNA [K01981]
* 127903431: 5S ribosomal RNA [K01981]
* 127903432: 5S ribosomal RNA [K01981]
* 127903433: 5S ribosomal RNA [K01981]
* 127903434: 5S ribosomal RNA [K01981]
* 127903435: 5S ribosomal RNA [K01981]
* 127903436: 5S ribosomal RNA [K01981]
* 127903437: 5S ribosomal RNA [K01981]
* 127903438: 5S ribosomal RNA [K01981]
* 127903439: 5S ribosomal RNA [K01981]
* 127903440: 5S ribosomal RNA [K01981]
* 127903441: 5S ribosomal RNA [K01981]
* 127903442: 5S ribosomal RNA [K01981]
* 127903443: 5S ribosomal RNA [K01981]
* 127903444: 5S ribosomal RNA [K01981]
* 127903445: 5S ribosomal RNA [K01981]
* 127903446: 5S ribosomal RNA [K01981]
* 127903447: 5S ribosomal RNA [K01981]
* 127903448: 5S ribosomal RNA [K01981]
* 127903449: 5S ribosomal RNA [K01981]
* 127903450: 5S ribosomal RNA [K01981]
* 127903451: 5S ribosomal RNA [K01981]
* 127903452: 5S ribosomal RNA [K01981]
* 127903453: 5S ribosomal RNA [K01981]
* 127903454: 5S ribosomal RNA [K01981]
* 127903455: 5S ribosomal RNA [K01981]
* 127903456: 5S ribosomal RNA [K01981]
* 127903457: 5S ribosomal RNA [K01981]
* 127903458: 5S ribosomal RNA [K01981]
* 127903459: 5S ribosomal RNA [K01981]
* 127903460: 5S ribosomal RNA [K01981]
* 127903461: 5S ribosomal RNA [K01981]
* 127903462: 5S ribosomal RNA [K01981]
* 127903463: 5S ribosomal RNA [K01981]
* 127903464: 5S ribosomal RNA [K01981]
* 127903465: 5S ribosomal RNA [K01981]
* 127903466: 5S ribosomal RNA [K01981]
* 127903467: 5S ribosomal RNA [K01981]
* 127903468: 5S ribosomal RNA [K01981]
* 127903469: 5S ribosomal RNA [K01981]
* 127903470: 5S ribosomal RNA [K01981]
* 127903471: 5S ribosomal RNA [K01981]
* 127903472: 5S ribosomal RNA [K01981]
* 127903473: 5S ribosomal RNA [K01981]
* 127903474: 5S ribosomal RNA [K01981]
* 127903475: 5S ribosomal RNA [K01981]
* 127903476: 5S ribosomal RNA [K01981]
* 127903477: 5S ribosomal RNA [K01981]
* 127903478: 5S ribosomal RNA [K01981]
* 127903479: 5S ribosomal RNA [K01981]
* 127903480: 5S ribosomal RNA [K01981]
* 127903481: 5S ribosomal RNA [K01981]
* 127903482: 5S ribosomal RNA [K01981]
* 127903483: 5S ribosomal RNA [K01981]
* 127903484: 5S ribosomal RNA [K01981]
* 127903485: 5S ribosomal RNA [K01981]
* 127903486: 5S ribosomal RNA [K01981]
* 127903487: 5S ribosomal RNA [K01981]
* 127903488: 5S ribosomal RNA [K01981]
* 127903489: 5S ribosomal RNA [K01981]
* 127903490: 5S ribosomal RNA [K01981]
* 127903491: 5S ribosomal RNA [K01981]
* 127903492: 5S ribosomal RNA [K01981]
* 127903493: 5S ribosomal RNA [K01981]
* 127903494: 5S ribosomal RNA [K01981]
* 127903495: 5S ribosomal RNA [K01981]
* 127903496: 5S ribosomal RNA [K01981]
* 127903497: 5S ribosomal RNA [K01981]
* 127903498: 5S ribosomal RNA [K01981]
* 127903499: 5S ribosomal RNA [K01981]
* 127903500: 5S ribosomal RNA [K01981]
* 127903501: 5S ribosomal RNA [K01981]
* 127903502: 5S ribosomal RNA [K01981]
* 127903503: 5S ribosomal RNA [K01981]
* 127903504: 5S ribosomal RNA [K01981]
* 127903505: 5S ribosomal RNA [K01981]
* 127903506: 5S ribosomal RNA [K01981]
* 127903507: 5S ribosomal RNA [K01981]
* 127903508: 5S ribosomal RNA [K01981]
* 127903509: 5S ribosomal RNA [K01981]
* 127903510: 5S ribosomal RNA [K01981]
* 127903511: 5S ribosomal RNA [K01981]
* 127903512: 5S ribosomal RNA [K01981]
* 127903513: 5S ribosomal RNA [K01981]
* 127903514: 5S ribosomal RNA [K01981]
* 127903515: 5S ribosomal RNA [K01981]
* 127903516: 5S ribosomal RNA [K01981]
* 127903517: 5S ribosomal RNA [K01981]
* 127903518: 5S ribosomal RNA [K01981]
* 127903519: 5S ribosomal RNA [K01981]
* 127903520: 5S ribosomal RNA [K01981]
* 127903521: 5S ribosomal RNA [K01981]
* 127903522: 5S ribosomal RNA [K01981]
* 127903523: 5S ribosomal RNA [K01981]
* 127903524: 5S ribosomal RNA [K01981]
* 127903525: 5S ribosomal RNA [K01981]
* 127903526: 5S ribosomal RNA [K01981]
* 127903527: 5S ribosomal RNA [K01981]
* 127903528: 5S ribosomal RNA [K01981]
* 127903529: 5S ribosomal RNA [K01981]
* 127903530: 5S ribosomal RNA [K01981]
* 127903531: 5S ribosomal RNA [K01981]
* 127903532: 5S ribosomal RNA [K01981]
* 127903533: 5S ribosomal RNA [K01981]
* 127903534: 5S ribosomal RNA [K01981]
* 127903535: 5S ribosomal RNA [K01981]
* 127903536: 5S ribosomal RNA [K01981]
* 127903537: 5S ribosomal RNA [K01981]
* 127903538: 5S ribosomal RNA [K01981]
* 127903539: 5S ribosomal RNA [K01981]
* 127903540: 5S ribosomal RNA [K01981]
* 127903541: 5S ribosomal RNA [K01981]
* 127903542: 5S ribosomal RNA [K01981]
* 127903543: 5S ribosomal RNA [K01981]
* 127903544: 5S ribosomal RNA [K01981]
* 127903545: 5S ribosomal RNA [K01981]
* 127903546: 5S ribosomal RNA [K01981]
* 127903547: 5S ribosomal RNA [K01981]
* 127903548: 5S ribosomal RNA [K01981]
* 127903549: 5S ribosomal RNA [K01981]
* 127903550: 5S ribosomal RNA [K01981]
* 127903551: 5S ribosomal RNA [K01981]
* 127903552: 5S ribosomal RNA [K01981]
* 127903553: 5S ribosomal RNA [K01981]
* 127903554: 5S ribosomal RNA [K01981]
* 127903555: 5S ribosomal RNA [K01981]
* 127903556: 5S ribosomal RNA [K01981]
* 127903557: 5S ribosomal RNA [K01981]
* 127903558: 5S ribosomal RNA [K01981]
* 127903559: 5S ribosomal RNA [K01981]
* 127903560: 5S ribosomal RNA [K01981]
* 127903561: 5S ribosomal RNA [K01981]
* 127903563: 5S ribosomal RNA [K01981]
* 127903564: 5S ribosomal RNA [K01981]
* 127903565: 5S ribosomal RNA [K01981]
* 127903566: 5S ribosomal RNA [K01981]
* 127903573: 5S ribosomal RNA [K01981]
* 127903577: 5S ribosomal RNA [K01981]
* 127903579: 5S ribosomal RNA [K01981]
* 127903588: 5S ribosomal RNA [K01981]
* 127903590: 5S ribosomal RNA [K01981]
* 127903594: 5S ribosomal RNA [K01981]
* 127903600: 5S ribosomal RNA [K01981]
* 127903608: 5S ribosomal RNA [K01981]
* 127903618: 5S ribosomal RNA [K01981]
* 127903626: 5S ribosomal RNA [K01981]
* 112495819: 5.8S ribosomal RNA [K01986]
* 112495962: 5.8S ribosomal RNA [K01986]
* 127899458: 5.8S ribosomal RNA [K01986]
* 127899462: 5.8S ribosomal RNA [K01986]
* 127899470: 5.8S ribosomal RNA [K01986]
* 127899475: 5.8S ribosomal RNA [K01986]
* 127899482: 5.8S ribosomal RNA [K01986]
* 127899491: 5.8S ribosomal RNA [K01986]
* 127899499: 5.8S ribosomal RNA [K01986]
* 127899510: 5.8S ribosomal RNA [K01986]
* 127899520: 5.8S ribosomal RNA [K01986]
* 127899528: 5.8S ribosomal RNA [K01986]
* 127899534: 5.8S ribosomal RNA [K01986]
* 127899540: 5.8S ribosomal RNA [K01986]
* 127899547: 5.8S ribosomal RNA [K01986]
* 127899557: 5.8S ribosomal RNA [K01986]
* 127899566: 5.8S ribosomal RNA [K01986]
* 127899576: 5.8S ribosomal RNA [K01986]
* 127899581: 5.8S ribosomal RNA [K01986]
* 127899592: 5.8S ribosomal RNA [K01986]
* 127899599: 5.8S ribosomal RNA [K01986]
* 127899608: 5.8S ribosomal RNA [K01986]
* 127899621: 5.8S ribosomal RNA [K01986]
* 127899622: 5.8S ribosomal RNA [K01986]
* 127899625: 5.8S ribosomal RNA [K01986]
* 127903574: 5.8S ribosomal RNA [K01986]
* rrn18 (36487044): 18S ribosomal RNA [K26193]
* rrn26 (36486999): 26S ribosomal RNA [K26194]
* rrn5 (36487043): 5S ribosomal RNA [K28346]
* CisiCr008 (4271104): 16S ribosomal RNA [K26195]
* CisiCr001 (4271177): 16S ribosomal RNA [K26195]
* CisiCr007 (4271152): 23S ribosomal RNA [K26196]
* CisiCr002 (4271178): 23S ribosomal RNA [K26196]
* CisiCr004 (4271180): 5S ribosomal RNA [K01981, K28351]
* CisiCr005 (4271181): 5S ribosomal RNA [K01981, K28351]
* CisiCr003 (4271179): 4.5S ribosomal RNA [K01984]
* CisiCr006 (4271182): 4.5S ribosomal RNA [K01984]
* 102626238: 40S ribosomal protein Sa-2 isoform X1 [K02998]
* 102623889: 40S ribosomal protein S2-4 [K02981]
* 102611929: 40S ribosomal protein S3-3 [K02985]
* 102623282: 40S ribosomal protein S3-3 [K02985]
* 102619646: 40S ribosomal protein S3a [K02984]
* 102626702: 40S ribosomal protein S3a [K02984]
* 102612009: 40S ribosomal protein S4-3 isoform X2 [K02987]
* 102626610: 40S ribosomal protein S4-2 [K02987]
* 102616307: 40S ribosomal protein S5 [K02989]
* 102622374: 40S ribosomal protein S5 [K02989]
* 102625543: 40S ribosomal protein S5-like [K02989]
* 102610447: 40S ribosomal protein S6 [K02991]
* 102622902: 40S ribosomal protein S6 [K02991]
* 102607085: 40S ribosomal protein S7 [K02993]
* 102609987: 40S ribosomal protein S7 [K02993]
* 102615250: 40S ribosomal protein S8 [K02995]
* 102626393: 40S ribosomal protein S8-like [K02995]
* 102625078: 40S ribosomal protein S9-2 [K02997]
* 102625367: 40S ribosomal protein S9-2 [K02997]
* 102630672: 40S ribosomal protein S9-2 [K02997]
* 102616288: 40S ribosomal protein S10-1 [K02947]
* 102627721: 40S ribosomal protein S10-1 [K02947]
* 102609988: 40S ribosomal protein S11 [K02949]
* 102613535: 40S ribosomal protein S12 [K02951]
* 102619943: 40S ribosomal protein S13 [K02953]
* 102623025: 40S ribosomal protein S13 [K02953]
* 102615517: 40S ribosomal protein S14-3 [K02955]
* 112495483: 40S ribosomal protein S14-3-like isoform X1 [K02955]
* 102617909: 40S ribosomal protein S15-4 [K02958]
* 102626701: 40S ribosomal protein S15-4 [K02958]
* 102609319: 40S ribosomal protein S15a-1 [K02957]
* 102615797: 40S ribosomal protein S15a-5 [K02957]
* 102625104: 40S ribosomal protein S15a-1 [K02957]
* 102630527: 40S ribosomal protein S15a-5-like [K02957]
* 102615654: 40S ribosomal protein S16 [K02960]
* 102619145: 40S ribosomal protein S16 [K02960]
* 102612785: 40S ribosomal protein S17 [K02962]
* 102627092: 40S ribosomal protein S17-3 [K02962]
* 102627922: 40S ribosomal protein S18 [K02964]
* 102628952: 40S ribosomal protein S18 [K02964]
* 102616101: 40S ribosomal protein S19-1 isoform X1 [K02966]
* 102627002: 40S ribosomal protein S19-3 [K02966]
* 102621376: 40S ribosomal protein S20-2 [K02969]
* 102609459: 40S ribosomal protein S21-like [K02971]
* 102611170: 40S ribosomal protein S21-2 [K02971]
* 102622281: 40S ribosomal protein S23 [K02973]
* 102627205: 40S ribosomal protein S23 [K02973]
* 102608879: 40S ribosomal protein S24-1 [K02974]
* 102609400: 40S ribosomal protein S24-1 [K02974]
* 102627216: 40S ribosomal protein S24-1 [K02974]
* 102620206: 40S ribosomal protein S25-3 [K02975]
* 102629500: 40S ribosomal protein S25-2 [K02975]
* 102610929: 40S ribosomal protein S26-3-like isoform X3 [K02976]
* 102612329: 40S ribosomal protein S26-3-like [K02976]
* 102608679: 40S ribosomal protein S27-2 [K02978]
* 102608967: 40S ribosomal protein S27-2 [K02978]
* 127898633: 40S ribosomal protein S27-2 isoform X1 [K02978]
* 102610115: ubiquitin-40S ribosomal protein S27a-like [K02977]
* 102625746: ubiquitin-40S ribosomal protein S27a [K02977]
* 102622872: 40S ribosomal protein S28 [K02979]
* 102626904: uncharacterized protein LOC102626904 [K02979]
* 102610382: 40S ribosomal protein S29 [K02980]
* 102611236: 40S ribosomal protein S29-like [K02980]
* 102611515: 40S ribosomal protein S29 [K02980]
* 102611192: 40S ribosomal protein S30 [K02983]
* 102624924: 40S ribosomal protein S30-like [K02983]
* 102610028: guanine nucleotide-binding protein subunit beta-like protein [K14753]
* 102610673: protein PIGMENT DEFECTIVE 338, chloroplastic [K02945]
* 102629225: 30S ribosomal protein S1, chloroplastic [K02945]
* rps2 (4271232): ribosomal protein S2 [K02967]
* 127901729: ribosomal protein S3, mitochondrial [K02982]
* rps3 (36487001): ribosomal protein S3 [K02982]
* rps3 (4271190): ribosomal protein S3 [K02982]
* rps4 (36487014): ribosomal protein S4 [K02986]
* rps4 (4271134): ribosomal protein S4 [K02986]
* 102608648: uncharacterized protein LOC102608648 [K02988]
* 102619644: 30S ribosomal protein S5, chloroplastic [K02988]
* 102620545: uncharacterized protein LOC102620545 [K02990]
* 102624497: 30S ribosomal protein S6 alpha, chloroplastic [K02990]
* rps7 (36487042): ribosomal protein S7 [K02992]
* rps7 (4271161): ribosomal protein S7 [K02992]
* rps7 (4271171): ribosomal protein S7 [K02992]
* rps8 (4271187): ribosomal protein S8 [K02994]
* 102612419: 30S ribosomal protein S9, mitochondrial [K02996]
* 102615210: 30S ribosomal protein S9, chloroplastic [K02996]
* 102615024: 30S ribosomal protein S10, chloroplastic [K02946]
* rps10 (36487047): ribosomal protein S10 [K02946]
* 102621035: probable ribosomal protein S11, mitochondrial [K02948]
* rps11 (4271185): ribosomal protein S11 [K02948]
* rps12 (36487059): ribosomal protein S12 [K02950]
* rps12 (4271160): ribosomal protein S12 [K02950]
* rps12 (4271172): ribosomal protein S12 [K02950]
* 102606874: small ribosomal subunit protein S13, mitochondrial isoform X1 [K02952]
* 102612251: 30S ribosomal protein S13, chloroplastic [K02952]
* 102626310: ribosomal protein S14, mitochondrial [K02954]
* rps14 (4271206): ribosomal protein S14 [K02954]
* rps15 (4271146): ribosomal protein S15 [K02956]
* 102613287: 30S ribosomal protein S16-2, chloroplastic/mitochondrial [K02959]
* rps16 (4271244): ribosomal protein S16 [K02959]
* 102607520: uncharacterized protein LOC102607520 [K02961]
* 102616824: 30S ribosomal protein S17, chloroplastic [K02961]
* 102628418: uncharacterized protein LOC102628418 [K02961]
* rps18 (4271122): ribosomal protein S18 [K02963]
* rps19 (4271192): ribosomal protein S19 [K02965]
* rps19 (4271225): ribosomal protein S19 [K02965]
* 102616817: 30S ribosomal protein S20, chloroplastic [K02968]
* 102619906: uncharacterized protein LOC102619906 [K02970]
* 102631177: uncharacterized protein LOC102631177 [K17402]
* 102622498: uncharacterized protein LOC102622498 isoform X1 [K17408]
* 102610128: uncharacterized protein LOC102610128 [K17411]
* 102615343: uncharacterized protein LOC102615343 [K17411]
* 102623268: uncharacterized protein LOC102623268 [K17411]
* 102631054: uncharacterized protein LOC102631054 [K17413]
* 102609865: protein GAMETE CELL DEFECTIVE 1, mitochondrial [K27351]
* 102608147: 30S ribosomal protein 2, chloroplastic [K28431]
* 102615427: 30S ribosomal protein 3, chloroplastic [K19032]
* 102629405: 30S ribosomal protein 3-1, chloroplastic isoform X1 [K19032]
* 102610006: 30S ribosomal protein S31, mitochondrial [K19033]
* 102619516: 30S ribosomal protein S31, chloroplastic [K19033]
* 102611748: 60S ribosomal protein L3-2 [K02925]
* 102619970: 60S ribosomal protein L3 [K02925]
* 102619515: 60S ribosomal protein L4-like [K02930]
* 102620368: 60S ribosomal protein L4 [K02930]
* 102618756: 60S ribosomal protein L5 [K02932]
* 102627525: 60S ribosomal protein L5 [K02932]
* 102606973: 60S ribosomal protein L6-like [K02934]
* 102608733: 60S ribosomal protein L6-like [K02934]
* 102611070: 60S ribosomal protein L7-2 [K02937]
* 102614577: 60S ribosomal protein L7-4-like [K02937]
* 102629979: 60S ribosomal protein L7-1 [K02937]
* 102619360: 60S ribosomal protein L7a-2 [K02936]
* 102626082: 60S ribosomal protein L7a-2 [K02936]
* 102614671: 60S ribosomal protein L8-1 [K02938]
* 102626558: 60S ribosomal protein L8 [K02938]
* 102619884: 60S ribosomal protein L9 [K02940]
* 102623433: 60S ribosomal protein L9 [K02940]
* 102631347: 60S ribosomal protein L9-like isoform X1 [K02940]
* 102625379: 60S ribosomal protein L10 [K02866]
* 102626628: 60S ribosomal protein L10 [K02866]
* 102609236: 60S ribosomal protein L10a-3 [K02865]
* 102620439: 60S ribosomal protein L11-like [K02868]
* 102625025: 60S ribosomal protein L11 [K02868]
* 102630091: 60S ribosomal protein L11 [K02868]
* 102610083: 60S ribosomal protein L12 [K02870]
* 102627399: 60S ribosomal protein L12 [K02870]
* 102613171: 60S ribosomal protein L13-1 [K02873]
* 102614464: 60S ribosomal protein L13-1 [K02873]
* 102616397: 60S ribosomal protein L13a-4 [K02872]
* 102617059: 60S ribosomal protein L13a-4 [K02872]
* 102616647: 60S ribosomal protein L14-1-like [K02875]
* 102621391: 60S ribosomal protein L14-1-like isoform X2 [K02875]
* 102624652: 60S ribosomal protein L14-2 [K02875]
* 102630249: 60S ribosomal protein L14-1 [K02875]
* 127899774: 60S ribosomal protein L14-1-like [K02875]
* 102614309: 60S ribosomal protein L15 [K02877]
* 102623164: 60S ribosomal protein L15 [K02877]
* 102628450: 60S ribosomal protein L17-2 [K02880]
* 102612174: 60S ribosomal protein L18-2 [K02883]
* 102627244: 60S ribosomal protein L18-2 [K02883]
* 102608044: 60S ribosomal protein L18a-like protein isoform X2 [K02882]
* 102619255: 60S ribosomal protein L18a isoform X1 [K02882]
* 102616399: 60S ribosomal protein L19-2 [K02885]
* 102627110: 60S ribosomal protein L19-1 [K02885]
* 102615982: 60S ribosomal protein L21-2 [K02889]
* 102610337: 60S ribosomal protein L22-2-like [K02891]
* 102631252: 60S ribosomal protein L22-2 [K02891]
* 102607109: 60S ribosomal protein L23 [K02894]
* 102617198: 60S ribosomal protein L23 [K02894]
* 102620310: 60S ribosomal protein L23A [K02893]
* 102630069: 60S ribosomal protein L23a [K02893]
* 102609484: 60S ribosomal protein L24 [K02896]
* 102610147: probable ribosome biogenesis protein RLP24 [K02896]
* 102617082: 60S ribosomal protein L24 [K02896]
* 102621144: 60S ribosomal protein L26-1 [K02898]
* 102615144: 60S ribosomal protein L27 [K02901]
* 102622469: 60S ribosomal protein L27 [K02901]
* 102609777: 60S ribosomal protein L27a-3 [K02900]
* 102618706: 60S ribosomal protein L27a-3-like [K02900]
* 102612866: 60S ribosomal protein L28-1 [K02903]
* 102624936: 60S ribosomal protein L29-1 [K02905]
* 102626567: 60S ribosomal protein L29-1 [K02905]
* 102612801: 60S ribosomal protein L30 [K02908]
* 102616624: 60S ribosomal protein L30 [K02908]
* 102612054: 60S ribosomal protein L31 [K02910]
* 102625183: 60S ribosomal protein L31 [K02910]
* 102610825: 60S ribosomal protein L32-1 [K02912]
* 102618355: 60S ribosomal protein L32-1 [K02912]
* 102609582: 60S ribosomal protein L34-like [K02915]
* 102618065: 60S ribosomal protein L34 [K02915]
* 102618427: 60S ribosomal protein L34 [K02915]
* 102618082: 60S ribosomal protein L35-like [K02918]
* 102618448: 60S ribosomal protein L35 [K02918]
* 102619537: 60S ribosomal protein L35a-1 [K02917]
* 102631168: 60S ribosomal protein L35a-1 [K02917]
* 102617918: 60S ribosomal protein L36-3 [K02920]
* 102622123: 60S ribosomal protein L36-3 [K02920]
* 107175792: 60S ribosomal protein L36-like [K02920]
* 127898620: 60S ribosomal protein L36-3-like isoform X1 [K02920]
* 102612210: 60S ribosomal protein L37-3 [K02922]
* 102617479: 60S ribosomal protein L37-3 [K02922]
* 102618361: 60S ribosomal protein L37a [K02921]
* 102621114: 60S ribosomal protein L37a [K02921]
* 102610590: 60S ribosomal protein L38 [K02923]
* 102619410: 60S ribosomal protein L38 [K02923]
* 102617787: 60S ribosomal protein L39-3 [K02924]
* 102623420: 60S ribosomal protein L39-3 [K02924]
* 127901240: 60S ribosomal protein L39-3 [K02924]
* 102615823: ubiquitin-60S ribosomal protein L40 [K02927]
* 102628116: ubiquitin-60S ribosomal protein L40 [K02927]
* 102626204: 60S ribosomal protein L44 [K02929]
* 102614468: 60S acidic ribosomal protein P0 [K02941]
* 102614755: 60S acidic ribosomal protein P0-like [K02941]
* 102611846: 60S acidic ribosomal protein P1 [K02942]
* 102620783: 60S acidic ribosomal protein P1-like [K02942]
* 102608780: 60S acidic ribosomal protein P2A-like [K02943]
* 102611784: 60S acidic ribosomal protein P2-4 [K02943]
* 127903043: 60S acidic ribosomal protein P2B-like [K02943]
* 102610726: 60S acidic ribosomal protein P3-like [K28397]
* 102631176: 50S ribosomal protein L1, chloroplastic [K02863]
* rpl2 (36487024): ribosomal protein L2 [K02886]
* rpl2 (36487027): ribosomal protein L2 [K02886]
* rpl2 (4271193): ribosomal protein L2 [K02886]
* rpl2 (4271224): ribosomal protein L2 [K02886]
* 102613999: 50S ribosomal protein L3-2, mitochondrial [K02906]
* 102625471: 50S ribosomal protein L3, chloroplastic [K02906]
* 102612217: 50S ribosomal protein L4, chloroplastic [K02926]
* 102614390: uncharacterized protein LOC102614390 [K02926]
* 102619460: 50S ribosomal protein L5, chloroplastic [K02931]
* 127901503: 50S ribosomal protein L5, chloroplastic-like [K02931]
* 102611043: 50S ribosomal protein L6, chloroplastic [K02933]
* 102620510: 60S ribosomal protein L6, mitochondrial [K02933]
* 112499267: 60S ribosomal protein L6, mitochondrial-like [K02933]
* 127900364: 60S ribosomal protein L6, mitochondrial-like [K02933]
* 102626054: 50S ribosomal protein L9, chloroplastic [K02939]
* 102627340: uncharacterized protein LOC102627340 [K02939]
* 127901227: uncharacterized protein LOC127901227 [K02939]
* 102628862: 50S ribosomal protein L10, chloroplastic [K02864]
* 102610432: 54S ribosomal protein L19, mitochondrial [K02867]
* 102624880: 50S ribosomal protein L11, chloroplastic [K02867]
* 102608536: uncharacterized protein LOC102608536 [K02935]
* 102612026: 50S ribosomal protein L12, chloroplastic [K02935]
* 102620497: uncharacterized protein LOC102620497 [K02935]
* 102620769: uncharacterized protein LOC102620769 [K02935]
* 102625007: uncharacterized protein LOC102625007 [K02935]
* 102619271: uncharacterized protein LOC102619271 [K02871]
* 102623168: 50S ribosomal protein L13, chloroplastic isoform X1 [K02871]
* 102619048: 50S ribosomal protein HLP, mitochondrial isoform X1 [K02874]
* 102619758: 50S ribosomal protein HLP, mitochondrial-like isoform X1 [K02874]
* 127900712: 50S ribosomal protein L14, chloroplastic [K02874]
* rpl14 (4271188): ribosomal protein L14 [K02874]
* 102618960: 50S ribosomal protein L15, chloroplastic [K02876]
* 102621216: uncharacterized protein LOC102621216 [K02876]
* 102623342: uncharacterized protein LOC102623342 [K02878]
* rpl16 (36487000): ribosomal protein L16 [K02878]
* rpl16 (4271189): ribosomal protein L16 [K02878]
* 102609890: uncharacterized protein LOC102609890 [K02879]
* 102623176: 50S ribosomal protein L17, chloroplastic [K02879]
* 102611774: 50S ribosomal protein L18, chloroplastic-like [K02881]
* 102617749: uncharacterized protein LOC102617749 [K02881]
* 102629801: uncharacterized protein LOC102629801 [K02881]
* 102606956: 50S ribosomal protein L19-1, chloroplastic [K02884]
* 102626194: 50S ribosomal protein L19-1, chloroplastic-like isoform X1 [K02884]
* 102623378: uncharacterized protein LOC102623378 [K02887]
* rpl20 (4271123): ribosomal protein L20 [K02887]
* 102624292: 50S ribosomal protein L21, chloroplastic [K02888]
* 102626544: 50S ribosomal protein L21, mitochondrial [K02888]
* 102606814: 50S ribosomal protein L22, chloroplastic-like [K02890]
* 102608144: uncharacterized protein LOC102608144 [K02890]
* rpl22 (4271176): ribosomal protein L22 [K02890]
* rpl22 (4271191): ribosomal protein L22 [K02890]
* 102620099: uncharacterized protein LOC102620099 [K02892]
* rpl23 (4271194): ribosomal protein L23 [K02892]
* rpl23 (4271223): ribosomal protein L23 [K02892]
* 102608232: 50S ribosomal protein L24, chloroplastic [K02895]
* 102630763: uncharacterized protein LOC102630763 [K02895]
* 102608950: uncharacterized protein LOC102608950 [K02897]
* 102609476: uncharacterized protein LOC102609476 [K02897]
* 102610058: uncharacterized protein LOC102610058 isoform X1 [K02899]
* 102611937: 50S ribosomal protein L27, chloroplastic [K02899]
* 102615186: 50S ribosomal protein L28, chloroplastic [K02902]
* 102626908: 54S ribosomal protein L24, mitochondrial isoform X1 [K02902]
* 102622482: 50S ribosomal protein L29, chloroplastic [K02904]
* 102614536: uncharacterized protein LOC102614536 [K02907]
* 102619872: 50S ribosomal protein L31, chloroplastic [K02909]
* 102630866: uncharacterized protein LOC102630866 [K02911]
* rpl32 (4271111): ribosomal protein L32 [K02911]
* 102621239: uncharacterized protein LOC102621239 [K02913]
* rpl33 (4271121): ribosomal protein L33 [K02913]
* 102617030: 50S ribosomal protein L34, chloroplastic [K02914]
* 102624161: uncharacterized protein LOC102624161 [K02914]
* 102622751: 50S ribosomal protein L35, chloroplastic [K02916]
* 102630844: uncharacterized protein LOC102630844 [K02919]
* 102631360: uncharacterized protein LOC102631360 [K02919]
* rpl36 (4271186): ribosomal protein L36 [K02919]
* 102610703: uncharacterized protein LOC102610703 isoform X2 [K17422]
* 102614735: 54S ribosomal protein L51, mitochondrial [K17424]
* 102626770: uncharacterized protein LOC102626770 isoform X1 [K17426]
* 102623393: uncharacterized protein LOC102623393 [K17427]
* 127901159: uncharacterized protein LOC127901159 [K17427]
* 102607350: uncharacterized protein LOC102607350 [K17428]
* 102618504: uncharacterized protein LOC102618504 [K17434]
* 102610537: 54S ribosomal protein L37, mitochondrial [K17435]
* 102630755: uncharacterized protein LOC102630755 [K15033; EC 3.1.1.29]
* 102619521: 50S ribosomal protein 5 alpha, chloroplastic-like [K19034]
* 102619812: 50S ribosomal protein 5, chloroplastic-like [K19034]
* 102617747: 50S ribosomal protein 6, chloroplastic [K19035]

Name of this pathway: Ribosome - Citrus sinensis (Valencia orange)
KEGG pathway cit03010
Class: Genetic Information Processing > Translation
